Fatty acid beta-oxidation in Acidobacterium capsulatum ATCC 51196

Class: Lipid metabolism. Proteins placed by automatic annotation (unreviewed entries).

Member: 3-hydroxyacyl-CoA dehydrogenase (EC 1.1.1.35). Genes: fadB (ACP_1047, C1F420)
  a (3S)-3-hydroxyacyl-CoA + NAD(+) = a 3-oxoacyl-CoA + NADH + H(+) [RHEA:22432]
